Regulon: Lus10035043.g targets
Species: Linum usitatissimum
Database: PlantRegMap
Method: promoter motif matches that lie in conserved elements or pass the FunTFBS conservation filter

Targets with a functional binding site (FunTFBS) (6):
Lus10020476.g Lus10014532.g Lus10034280.g Lus10005200.g Lus10013311.g Lus10014805.g
